Riboflavin biosynthesis in Pseudanabaena biceps PCC 7429

Class: Cofactor biosynthesis. Proteins placed by automatic annotation (unreviewed entries).

Sub-pathway: 2-hydroxy-3-oxobutyl phosphate from D-ribulose 5-phosphate
Step 1 of 1: 3,4-dihydroxy-2-butanone-4-phosphate synthase (EC 4.1.99.12); GTP cyclohydrolase II (EC 3.5.4.25). Genes: ribBA (Pse7429DRAFT_0858, L8N6S4)
  D-ribulose 5-phosphate = (2S)-2-hydroxy-3-oxobutyl phosphate + formate + H(+) [RHEA:18457]
  GTP + 4 H2O = 2,5-diamino-6-hydroxy-4-(5-phosphoribosylamino)-pyrimidine + formate + 2 phosphate + 3 H(+) [RHEA:23704]

Sub-pathway: 5-amino-6-(D-ribitylamino)uracil from GTP
Step 2 of 4: diaminohydroxyphosphoribosylaminopyrimidine deaminase (EC 3.5.4.26); 5-amino-6-(5-phosphoribosylamino)uracil reductase (EC 1.1.1.193). Genes: Pse7429DRAFT_2497 (L8MZZ1)
  2,5-diamino-6-hydroxy-4-(5-phosphoribosylamino)-pyrimidine + H2O + H(+) = 5-amino-6-(5-phospho-D-ribosylamino)uracil + NH4(+) [RHEA:21868]
  5-amino-6-(5-phospho-D-ribitylamino)uracil + NADP(+) = 5-amino-6-(5-phospho-D-ribosylamino)uracil + NADPH + H(+) [RHEA:17845]

Sub-pathway: riboflavin from 2-hydroxy-3-oxobutyl phosphate and 5-amino-6-(D-ribitylamino)uracil
Step 1 of 2: 6,7-dimethyl-8-ribityllumazine synthase (EC 2.5.1.78). Genes: ribH (Pse7429DRAFT_1041, L8N4K8)
  (2S)-2-hydroxy-3-oxobutyl phosphate + 5-amino-6-(D-ribitylamino)uracil = 6,7-dimethyl-8-(1-D-ribityl)lumazine + phosphate + 2 H2O + H(+) [RHEA:26152]
